Trehalose biosynthesis in Plasmodiophora brassicae

Class: Glycan biosynthesis. Proteins placed by automatic annotation (unreviewed entries).

Member: trehalose-phosphatase (EC 3.1.3.12). Genes: PBRA_003065 (A0A0G4J6W0)
  alpha,alpha-trehalose 6-phosphate + H2O = alpha,alpha-trehalose + phosphate [RHEA:23420]
